RNA processing > pre-mRNA splicing > spliceosome assembly and disassembly > RNA helicase activities > RNA helicase (Prp22)
Pisum sativum, MapMan bin assignment (PLAZA 5.0)

Identifier: 16.2.7.1.7
Parent bin: RNA processing > pre-mRNA splicing > spliceosome assembly and disassembly > RNA helicase activities

Genes assigned to this bin (1):
- Psat3g063880
